Type VIII secretion system in Chryseobacterium indologenes AA5

Genome GCF_002025665.1 (Bacteroidota); 2 of 4 orthologous groups present.

- CsgE, Type VIII secretion (curli biogenesis) periplasmic component CsgE (COG6060): BUE84_RS04555 (WP_238594359.1, 244 aa)
- CsgF, Type VIII secretion (curli biogenesis) assembly factor CsgF (COG6061): BUE84_RS04560 (WP_034697196.1, 136 aa)
Not found in this genome: CsgA (COG6058), CsgC (COG6059)
